Betaine biosynthesis via choline pathway in Strix nigrolineata

Class: Amine and polyamine biosynthesis. Proteins placed by automatic annotation (unreviewed entries).

Sub-pathway: betaine aldehyde from choline (cytochrome c reductase route)
Step 1 of 1: choline dehydrogenase (EC 1.1.99.1). Genes: Chdh (CICNIG_R05334, A0A7K8UXS4)
  choline + A = betaine aldehyde + AH2 [RHEA:17433]
